Set: KEGG_CA2+:H+_ANTIPORTER
Species: Populus trichocarpa
Database: PlantGSEA
Description: Ca2+:H+ antiporter

Genes (3):
- Potri.006G099900
- Potri.001G469800
- Potri.011G166900
